Pathway: Cyanoamino acid metabolism - Corynebacterium jeddahense
KEGG pathway cjh00460
Organism: Corynebacterium jeddahense (Prokaryotes > Bacteria > Actinomycetota > Corynebacterium)
Projected from a reference pathway through KEGG orthologs, so not all of it need apply to this organism.
Only part of this genome's gene assignments is listed here.
Class: Metabolism > Metabolism of other amino acids

[Reactions]
* L-Asparagine => L-Aspartate. L-Asparagine + H2O <=> L-Aspartate + Ammonia (R00485, EC 3.5.1.1). Catalysed by L-asparaginase: ansB (CJEDD_08185).
* Glycine <=> L-Serine. 5,10-Methylenetetrahydrofolate + Glycine + H2O <=> Tetrahydrofolate + L-Serine (R00945, EC 2.1.2.1). Catalysed by glycine hydroxymethyltransferase: glyA1 (CJEDD_04235).
